EMBL GEMs Nocardiopsis alkaliphila YIM 80379: Murein Recycling
Organism: Nocardiopsis alkaliphila YIM 80379
24 reactions and 14 genes.
The model file names no subsystems; reactions are grouped by the subsystem or pathway that their identifiers have in BiGG, VMH, KEGG or MetaCyc, so a group may be only a fragment of its pathway.

1. Murein D,D-endopeptidase (murein5px4p) (periplasm) (MDDEP3pp)
   H2O + Two disacharide linked murein units, pentapeptide crosslinked tetrapeptide (A2pm->D-ala) (middle of chain) -> Two linked disacharide pentapeptide and tetrapeptide murein units (uncrosslinked, middle of chain)  (periplasm)
   Genes: WP_033303524.1

2. Murein D,D-endopeptidase (murein4px4px4p) (periplasm) (MDDEP4pp)
   H2O + Three disacharide linked murein units (tetrapeptide crosslinked tetrapeptide (A2pm->D-ala) & tetrapeptide corsslinked tetrapeptide (A2pm->D-ala)) (middle of chain) -> Three disacharide linked murein units (tetrapeptide crosslinked tetrapeptide (A2pm->D-ala), one uncrosslinked tetrapaptide) (middle of chain)  (periplasm)
   Genes: WP_033303524.1

3. Murein lytic transglycosylase (murein4px4p4p) (periplasm) (MLTGY4pp)
   Three disacharide linked murein units (tetrapeptide crosslinked tetrapeptide (A2pm->D-ala), one uncrosslinked tetrapaptide) (middle of chain) -> N-Acetyl-D-glucosamine(anhydrous)N-Acetylmuramyl-tetrapeptide + Two disacharide linked murein units, tetrapeptide corsslinked tetrapeptide (A2pm->D-ala) (middle of chain)  (periplasm)

4. N-Acetyl-D-glucosamine(anhydrous)N-Acetylmuramyl-tetrapeptide amidase (periplasm) (AGM4PApp)
   N-Acetyl-D-glucosamine(anhydrous)N-Acetylmuramyl-tetrapeptide + H2O -> L-alanine-D-glutamate-meso-2,6-diaminoheptanedioate-D-alanine + N-Acetyl-D-glucosamine(anhydrous)N-Acetylmuramic acid  (periplasm)
   Genes: WP_026117512.1

5. Tetrapeptide (LalaDgluMdapDala) transport via ABC system (periplasm) (4PEPTabcpp)
   ATP [cytosol] + H2O [cytosol] + L-alanine-D-glutamate-meso-2,6-diaminoheptanedioate-D-alanine [periplasm] -> L-alanine-D-glutamate-meso-2,6-diaminoheptanedioate-D-alanine [cytosol] + ADP [cytosol] + H+ [cytosol] + Phosphate [cytosol]
   Genes: WP_017606804.1 and WP_017606975.1 and WP_017606977.1 and WP_033303518.1 and WP_033303520.1

6. Tetrapeptide L,D-carboxypeptidase (4PCP)
   L-alanine-D-glutamate-meso-2,6-diaminoheptanedioate-D-alanine + H2O -> L-alanine-D-glutamate-meso-2,6-diaminoheptanedioate + D-Alanine  (cytosol)
   Genes: WP_026117823.1

7. UDP-N-acetylmuramate:L-alanyl-gamma-D-glutamyl-meso-diaminopimelate ligase (UM3PL)
   L-alanine-D-glutamate-meso-2,6-diaminoheptanedioate + ATP + UDP-N-acetylmuramate -> ADP + H+ + Phosphate + UDP-N-acetylmuramoyl-L-alanyl-D-gamma-glutamyl-meso-2,6-diaminopimelate  (cytosol)

8. GlcNAc-anhMurNAc tetrapeptide transport in via proton symport (periplasm) (AGM4Pt2pp)
   N-Acetyl-D-glucosamine(anhydrous)N-Acetylmuramyl-tetrapeptide [periplasm] + H+ [periplasm] -> N-Acetyl-D-glucosamine(anhydrous)N-Acetylmuramyl-tetrapeptide [cytosol] + H+ [cytosol]

9. N-Acetyl-D-glucosamine(anhydrous)N-Acetylmuramyl-tetrapeptide amidase (AGM4PA)
   N-Acetyl-D-glucosamine(anhydrous)N-Acetylmuramyl-tetrapeptide + H2O -> L-alanine-D-glutamate-meso-2,6-diaminoheptanedioate-D-alanine + N-Acetyl-D-glucosamine(anhydrous)N-Acetylmuramic acid  (cytosol)
   Genes: WP_026117512.1

10. N-Acetyl-D-glucosamine(anhydrous)N-Acetylmuramyl beta -1,4-N-acetylglucosaminidase (AGMH)
   N-Acetyl-D-glucosamine(anhydrous)N-Acetylmuramic acid + H2O -> N-Acetyl-D-glucosamine + 1,6-anhydrous-N-Acetylmuramate  (cytosol)
   Genes: WP_017604647.1

11. N-acetylglucosamine kinase (ACGAMK), EC 2.7.1.59
   N-Acetyl-D-glucosamine + ATP -> N-Acetyl-D-glucosamine 6-phosphate + ADP + H+  (cytosol)

12. 1,6-anhydrous-N-Acetylmuramate kinase (ANHMK)
   1,6-anhydrous-N-Acetylmuramate + ATP + H2O -> N-acetylmuramate 6-phosphate + ADP + H+  (cytosol)
   Genes: WP_017606196.1

13. N-Acetyl-D-glucosamine(anhydrous)N-Acetylmuramyl-tetrapeptide L,D-carboxypeptidase (AGM4PCP)
   N-Acetyl-D-glucosamine(anhydrous)N-Acetylmuramyl-tetrapeptide + H2O -> D-Alanine + N-Acetyl-D-glucosamine(anhydrous)N-Acetylmuramyl-tripeptide  (cytosol)
   Genes: WP_026117823.1

14. N-Acetyl-D-glucosamine(anhydrous)N-Acetylmuramyl-tripeptide amidase (AGM3PA)
   N-Acetyl-D-glucosamine(anhydrous)N-Acetylmuramyl-tripeptide + H2O -> L-alanine-D-glutamate-meso-2,6-diaminoheptanedioate + N-Acetyl-D-glucosamine(anhydrous)N-Acetylmuramic acid  (cytosol)
   Genes: WP_026117512.1

15. N-Acetyl-D-glucosamine(anhydrous)N-Acetylmuramyl-tripeptide beta -1,4-N-acetylglucosaminidase (AGM3PH)
   N-Acetyl-D-glucosamine(anhydrous)N-Acetylmuramyl-tripeptide + H2O -> N-Acetyl-D-glucosamine + 1,6-anhydrous-N-Acetylmuramyl-tripeptide  (cytosol)
   Genes: WP_017604647.1

16. Anhydrous-N-Acetylmuramyl-tripeptide amidase (AM3PA)
   1,6-anhydrous-N-Acetylmuramyl-tripeptide + H2O -> L-alanine-D-glutamate-meso-2,6-diaminoheptanedioate + 1,6-anhydrous-N-Acetylmuramate  (cytosol)
   Genes: WP_026117512.1

17. N-Acetyl-D-glucosamine(anhydrous)N-Acetylmuramyl-tetrapeptide beta -1,4-N-acetylglucosaminidase (AGM4PH)
   N-Acetyl-D-glucosamine(anhydrous)N-Acetylmuramyl-tetrapeptide + H2O -> N-Acetyl-D-glucosamine + 1,6-anhydrous-N-Acetylmuramyl-tetrapeptide  (cytosol)
   Genes: WP_017604647.1

18. Anhydrous-N-Acetylmuramyl-tetrapeptide amidase (AM4PA)
   1,6-anhydrous-N-Acetylmuramyl-tetrapeptide + H2O -> L-alanine-D-glutamate-meso-2,6-diaminoheptanedioate-D-alanine + 1,6-anhydrous-N-Acetylmuramate  (cytosol)
   Genes: WP_026117512.1

19. Anhydrous-N-Acetylmuramyl-tetrapeptide L,D-carboxypeptidase (AM4PCP)
   1,6-anhydrous-N-Acetylmuramyl-tetrapeptide + H2O -> D-Alanine + 1,6-anhydrous-N-Acetylmuramyl-tripeptide  (cytosol)
   Genes: WP_026117823.1

20. Murein D,D-endopeptidase (murein4px4p) (periplasm) (MDDEP1pp)
   H2O + Two disacharide linked murein units, tetrapeptide corsslinked tetrapeptide (A2pm->D-ala) (middle of chain) -> Two linked disacharide tetrapeptide murein units (uncrosslinked, middle of chain)  (periplasm)
   Genes: WP_033303524.1

21. Murein lytic transglycosylase (murein4p4p) (periplasm) (MLTGY1pp)
   Two linked disacharide tetrapeptide murein units (uncrosslinked, middle of chain) -> 2 N-Acetyl-D-glucosamine(anhydrous)N-Acetylmuramyl-tetrapeptide  (periplasm)

22. Murein L,D-endopeptidase (murein5px3p) (periplasm) (MLDEP2pp)
   H2O + Two disacharide linked murein units, pentapeptide corsslinked tripeptide (A2pm->A2pm) (middle of chain) -> Two linked disacharide pentapeptide and tripeptide murein units (uncrosslinked, middle of chain)  (periplasm)
   Genes: WP_017603635.1 or WP_017604806.1 or WP_017605723.1 or WP_033304113.1

23. Murein lytic transglycosylase (murein4p3p) (periplasm) (MLTGY2pp)
   Two linked disacharide tetrapeptide and tripeptide murein units (uncrosslinked, middle of chain) -> N-Acetyl-D-glucosamine(anhydrous)N-Acetylmuramyl-tripeptide + N-Acetyl-D-glucosamine(anhydrous)N-Acetylmuramyl-tetrapeptide  (periplasm)

24. N-Acetyl-D-glucosamine(anhydrous)N-Acetylmuramyl-tripeptide amidase (periplasm) (AGM3PApp)
   N-Acetyl-D-glucosamine(anhydrous)N-Acetylmuramyl-tripeptide + H2O -> L-alanine-D-glutamate-meso-2,6-diaminoheptanedioate + N-Acetyl-D-glucosamine(anhydrous)N-Acetylmuramic acid  (periplasm)
   Genes: WP_026117512.1